Inositol phosphate metabolism - Romboutsia hominis
KEGG pathway rhom00562
Organism: Romboutsia hominis (Prokaryotes > Bacteria > Clostridia > Romboutsia)
Derived from the reference map by orthology, which does not show that the pathway is active here.
Only part of this genome's gene assignments is listed here.
Class: Metabolism > Carbohydrate metabolism

## Reactions
* 1-Phosphatidyl-D-myo-inositol => Inositol 1-phosphate. 1-Phosphatidyl-D-myo-inositol + H2O <=> Inositol 1-phosphate + 1,2-Diacyl-sn-glycerol (R03332, EC 3.1.4.3). Catalysed by phospholipase C: FRIFI_2436; phospholipase C / alpha-toxin: FRIFI_1591.
* Glycerone phosphate => D-Glyceraldehyde 3-phosphate. D-Glyceraldehyde 3-phosphate <=> Glycerone phosphate (R01015, EC 5.3.1.1). Catalysed by triosephosphate isomerase (TIM): FRIFI_0183.
